One subsystem of EMBL GEMs Pseudonocardia autotrophica DSM 43083, a genome-scale metabolic model of Pseudonocardia autotrophica DSM 43083: 5 reactions and 3 genes.
The model file names no subsystems; reactions are grouped by the subsystem or pathway that their identifiers have in BiGG, VMH, KEGG or MetaCyc, so a group may be only a fragment of its pathway.

1. 3-hydroxyacyl-CoA dehydratase (3-hydroxyisobutyryl-CoA) (mitochondria), EC 4.2.1.17
   H2O + 2-Methylprop-2-enoyl-CoA → (S)-3-Hydroxyisobutyryl-CoA  (cytosol)

2. 2 Methylprop 2 enoyl CoA  2 Methylbut 2 enoyl CoA, EC 4.2.1.17
   H2O + Trans-2-Methylbut-2-enoyl-CoA ⇌ (S)-3-Hydroxy-2-methylbutyryl-CoA  (cytosol)
   Genes: WP_073577283.1

3. 3 hydroxyacyl CoA dehydrogenase  2 Methylacetoacetyl CoA, EC 1.1.1.35
   Nicotinamide adenine dinucleotide + (S)-3-Hydroxy-2-methylbutyryl-CoA ⇌ H+ + Nicotinamide adenine dinucleotide - reduced + 2-Methyl-3-acetoacetyl-CoA  (cytosol)

4. 2-Methylacetyl-CoA thiolase, EC 2.3.1.9
   Coenzyme A + 2-Methyl-3-acetoacetyl-CoA → Acetyl-CoA + Propanoyl-CoA  (cytosol)
   Genes: WP_073576772.1 or WP_073577677.1

5. 2-oxoisovalerate dehydrogenase (acylating; 3-methyl-2-oxopentanoate), EC 1.2.1.25
   (S)-3-Methyl-2-oxopentanoate + Coenzyme A + Nicotinamide adenine dinucleotide → CO2 + Nicotinamide adenine dinucleotide - reduced + 2-Methylbutanoyl-CoA  (cytosol)

Subsystem: Valine, leucine and isoleucine degradation